Organism: Brevundimonas alba. Proteins placed by automatic annotation (unreviewed entries).

Member: phosphoenolpyruvate carboxykinase (GTP) (EC 4.1.1.32). Genes: pckG (GGQ87_002989, A0A7X6BQ70)
  oxaloacetate + GTP = phosphoenolpyruvate + GDP + CO2 [RHEA:10388]
Member: glucose-6-phosphate isomerase (EC 5.3.1.9). Genes: pgi (GGQ87_000829, A0A7X5YIG7)
  alpha-D-glucose 6-phosphate = beta-D-fructose 6-phosphate [RHEA:11816]
Member: triose-phosphate isomerase (EC 5.3.1.1). Genes: tpiA (GGQ87_002567, A0A7X5YMC1)
  D-glyceraldehyde 3-phosphate = dihydroxyacetone phosphate [RHEA:18585]

Pathway: gluconeogenesis (carbohydrate biosynthesis) in Brevundimonas alba.
